Gut microbiome atlas model msp_1098: Starch and sucrose metabolism
Organism: unclassified Clostridiales 5 (metagenomic species pangenome msp_1098)
15 reactions.
The model file names no subsystems; reactions are grouped by the subsystem or pathway that their identifiers have in BiGG, VMH, KEGG or MetaCyc, so a group may be only a fragment of its pathway.

- H2O + TRHL -> 2 D-Glucose in the cytosol. alpha,alpha-Trehalose glucohydrolase (EC 3.2.1.28), no gene assigned.
- Phosphate + H+ + CELB <-> D-Glucose + Glucose-1-phosphate in the cytosol. Cellobiose:orthophosphate alpha-D-glucosyltransferase (EC 2.4.1.20), no gene assigned.
- Phosphate + H+ + Maltose <-> D-Glucose + beta-D-Glucose 1-phosphate in the cytosol. Maltose:orthophosphate 1-beta-D-glucosyltransferase (EC 2.4.1.8), no gene assigned.
- Phosphate + H+ + TRHL <-> D-Glucose + beta-D-Glucose 1-phosphate in the cytosol. alpha,alpha-Trehalose:orthophosphate beta-D-glucosyltransferase (EC 2.4.1.64), no gene assigned.
- Maltose + Amylotriose <-> D-Glucose + Maltotetraose in the cytosol. Amylomaltase (maltotriose) (EC 2.4.1.25), no gene assigned.
- Maltose + Maltotetraose <-> D-Glucose + Maltopentaose in the cytosol. Amylomaltase (maltotetraose) (EC 2.4.1.25), no gene assigned.
- Maltose + Maltopentaose <-> D-Glucose + Maltohexaose in the cytosol. Amylomaltase (maltopentaose) (EC 2.4.1.25), no gene assigned.
- beta-D-Glucose 1-phosphate <-> beta-D-Glucose 6-phosphate in the cytosol. beta-D-Glucose 1-phosphate 1,6-phosphomutase (EC 5.4.2.6), no gene assigned.
- ATP + Glucose-1-phosphate <-> PPi + ADPglucose in the cytosol. ATP:alpha-D-glucose-1-phosphate adenyltransferase (EC 2.7.7.27), no gene assigned.
- Phosphate + H+ + Starch <-> Glucose-1-phosphate + Amylose in the cytosol. 1,4-alpha-D-Glucan:orthophosphate alpha-D-glucosyltransferase (EC 2.4.1.1), no gene assigned.
- H2O + CELB -> 2 beta-D-Glucose in the cytosol. beta-D-Glucoside glucohydrolase (EC 3.2.1.21), no gene assigned.
- H2O + CELB -> 2 D-Glucose in the cytosol. 1,4-beta-D-Glucan glucohydrolase (EC 3.2.1.74, 3.2.1.21), no gene assigned.
- H2O + D-Glucoside -> D-Glucose + ROH in the cytosol. D-Glucoside glucohydrolase (EC 3.2.1.21), no gene assigned.
- Starch -> 4 D-Glucose + Maltose in the cytosol. 1,4-alpha-D-Glucan maltohydrolase (EC 3.2.1.2), no gene assigned.
- H2O + Maltose -> 2 D-Glucose in the cytosol. alpha-D-Glucoside glucohydrolase (EC 3.2.1.20), no gene assigned.